Organism: Pachyramphus minor. Proteins placed by automatic annotation (unreviewed entries).

Sub-pathway: 5,6,7,8-tetrahydrofolate from 7,8-dihydrofolate
Step 1 of 1: dihydrofolate reductase (EC 1.5.1.3). Genes: Dhfr (PACMIN_R12775, A0A7K5DQE4)
  (6S)-5,6,7,8-tetrahydrofolate + NADP(+) = 7,8-dihydrofolate + NADPH + H(+) [RHEA:15009]

Pathway: tetrahydrofolate biosynthesis (cofactor biosynthesis) in Pachyramphus minor.
